Oxidative phosphorylation - Borreliella bissettii
KEGG pathway bbs00190
Organism: Borreliella bissettii (Prokaryotes > Bacteria > Spirochaetota > Borreliella)
Genes are placed on KEGG's reference pathway by orthology. The organism may not use every step.
Only part of this genome's gene assignments is listed here.
Class: Metabolism > Energy metabolism

Genes:
BbiDN127_0093: ATP synthase alpha\/beta family, nucleotide-binding domain protein [K02117; EC 7.1.2.2, 7.2.2.1]
BbiDN127_0095: V-type ATP synthase subunit E [K02121]
BbiDN127_0090: V-type ATPase 116kDa subunit [K02123]
BbiDN127_0089: putative membrane protein [K02124]
